Organism: Cellulomonas gelida. Proteins placed by automatic annotation (unreviewed entries).

Sub-pathway: CO(2) and NH(3) from urea (urease route)
Step 1 of 1: urease (EC 3.5.1.5). Genes: ureC (CGE01nite_28940, A0A4Y3KP19), ureA (CGE01nite_28960, A0A4Y3KR39)
  urea + 2 H2O + H(+) = hydrogencarbonate + 2 NH4(+) [RHEA:20557]

Pathway: urea degradation (nitrogen metabolism) in Cellulomonas gelida.
